Redox homeostasis > glutathione-based redox regulation > glutathione degradation
Oryza sativa ssp. japonica, MapMan bin assignment (PLAZA 5.0)

Identifier: 10.3.2
Parent bin: Redox homeostasis > glutathione-based redox regulation
Child terms with annotated genes: Redox homeostasis > glutathione-based redox regulation > glutathione degradation > gamma-glutamyl cyclotransferase (2); Redox homeostasis > glutathione-based redox regulation > glutathione degradation > oxoprolinase (1); Redox homeostasis > glutathione-based redox regulation > glutathione degradation > deaminated-glutathione amidase (1)

Redox homeostasis > glutathione-based redox regulation > glutathione degradation > gamma-glutamyl cyclotransferase (2):
LOC4329321, LOC4335982

Redox homeostasis > glutathione-based redox regulation > glutathione degradation > oxoprolinase (1):
- LOC9270353 (5-oxoprolinase 1)

Redox homeostasis > glutathione-based redox regulation > glutathione degradation > deaminated-glutathione amidase (1):
- LOC4352282 (deaminated glutathione amidase, chloroplastic/cytosolic)
